Organism: Hypsizygus marmoreus. Proteins placed by automatic annotation (unreviewed entries).

Other members. Genes: abfC (Hypma_003993, A0A369J5G3), abnA (Hypma_000781, A0A369J7D9), abfA_0 (Hypma_014754, A0A369JBI2), abfA_1 (Hypma_003279, A0A369JZB1)

Pathway: L-arabinan degradation (glycan metabolism) in Hypsizygus marmoreus.
